Organism: Phyllostachys edulis
Source: MapMan bin assignment (PLAZA 5.0)

Genes assigned to this bin (2):
- PH02Gene03765
- PH02Gene22057

MapMan bin: RNA processing > organelle machinery > pre-mRNA splicing > plastidial RNA splicing > splicing factor (OTP51)
Identifier: 16.11.4.1.4
Parent bin: RNA processing > organelle machinery > pre-mRNA splicing > plastidial RNA splicing
